One subsystem of ecModel (Yeast-Species-GEMs, ec_Saccharomyces_cerevisiae_GEM), a genome-scale metabolic model of Saccharomyces cerevisiae S288C: 29 reactions and 14 genes.

1. 3,4-dihydroxy-2-butanone-4-phosphate synthase (No1)
   D-ribulose 5-phosphate + 3.9683e-05 prot_Q99258 → 2-hydroxy-3-oxobutyl phosphate + formate + H+  (cytoplasm)
   Genes: RIB3

2. riboflavin synthase (No1)
   2-hydroxy-3-oxobutyl phosphate + 5-amino-6-(D-ribitylamino)uracil + 1.2025e-05 prot_P50861 → 6,7-dimethyl-8-(1-D-ribityl)lumazine + 2 H2O + phosphate  (cytoplasm)
   Genes: RIB4

3. riboflavin synthase (No1)
   2 6,7-dimethyl-8-(1-D-ribityl)lumazine + 0.020576 prot_P38145 → 5-amino-6-(D-ribitylamino)uracil + riboflavin  (cytoplasm)
   Genes: RIB5

4. riboflavin kinase (No1)
   ATP + riboflavin + 0.0027778 prot_Q03778 → ADP + FMN + H+  (cytoplasm)
   Genes: FMN1

5. FMN adenylyltransferase (No1)
   ATP + FMN + H+ + 0.33548 prot_P38913 → diphosphate + FAD  (cytoplasm)
   Genes: FAD1

6. acid phosphatase (secreted) (arm)
   FMN + H2O → pmet_r_0116  (extracellular)
   Genes: PHO11 or PHO3 or PHO5 or DIA3 or PHO12

7. acid phosphatase (secreted) (No1)
   pmet_r_0116 [extracellular] + 2.9899e-07 prot_P35842 [cytoplasm] → phosphate [extracellular] + riboflavin [extracellular]
   Genes: PHO11

8. acid phosphatase (secreted) (No2)
   pmet_r_0116 [extracellular] + 2.9899e-07 prot_P24031 [cytoplasm] → phosphate [extracellular] + riboflavin [extracellular]
   Genes: PHO3

9. acid phosphatase (secreted) (No3)
   pmet_r_0116 [extracellular] + 2.9899e-07 prot_P00635 [cytoplasm] → phosphate [extracellular] + riboflavin [extracellular]
   Genes: PHO5

10. acid phosphatase (secreted) (No4)
   pmet_r_0116 [extracellular] + 2.9899e-07 prot_P52290 [cytoplasm] → phosphate [extracellular] + riboflavin [extracellular]
   Genes: DIA3

11. acid phosphatase (secreted) (No5)
   pmet_r_0116 [extracellular] + 2.9899e-07 prot_P38693 [cytoplasm] → phosphate [extracellular] + riboflavin [extracellular]
   Genes: PHO12

12. GTP cyclohydrolase II (No1)
   GTP + 3 H2O + 6.43e-07 prot_P38066 → 2,5-diamino-4-hydroxy-6-(5-phosphoribosylamino)pyrimidine + diphosphate + formate + 2 H+  (cytoplasm)
   Genes: RIB1

13. 2,5-diamino-6-ribosylamino-4(3H)-pyrimidinone 5'-phosphate reductase (NADPH) (No1)
   2,5-diamino-4-hydroxy-6-(5-phosphoribosylamino)pyrimidine + H+ + NADPH + 0.41667 prot_P33312 → 2,5-diamino-6-(5-phosphono)ribitylamino-4(3H)-pyrimidinone + NADP(+)  (cytoplasm)
   Genes: RIB7

14. 2,5-diamino-6-ribitylamino-4(3H)-pyrimidinone 5'-phosphate deaminase (arm)
   2,5-diamino-6-(5-phosphono)ribitylamino-4(3H)-pyrimidinone + H+ + H2O → pmet_r_0014  (cytoplasm)
   Genes: PUS9 or RIB2

15. 2,5-diamino-6-ribitylamino-4(3H)-pyrimidinone 5'-phosphate deaminase (No1)
   pmet_r_0014 + 7.6947e-07 prot_Q12069 → 5-amino-6-(5-phosphoribitylamino)uracil + ammonium  (cytoplasm)
   Genes: PUS9

16. 2,5-diamino-6-ribitylamino-4(3H)-pyrimidinone 5'-phosphate deaminase (No2)
   pmet_r_0014 + 7.6947e-07 prot_Q12362 → 5-amino-6-(5-phosphoribitylamino)uracil + ammonium  (cytoplasm)
   Genes: RIB2

17. riboflavin kinase (No1)
   ATP [mitochondrion] + riboflavin [mitochondrion] + 0.0027778 prot_Q03778 [cytoplasm] → ADP [mitochondrion] + FMN [mitochondrion] + H+ [mitochondrion]
   Genes: FMN1

18. thiamin diphosphatase (arm)
   2 H2O + TDP → pmet_r_1032  (extracellular)
   Genes: PHO11 or PHO3 or PHO5 or DIA3 or PHO12

19. thiamin diphosphatase (No1)
   4.0258e-06 prot_P35842 [cytoplasm] + pmet_r_1032 [extracellular] → H+ [extracellular] + 2 phosphate [extracellular] + thiamine [extracellular]
   Genes: PHO11

20. thiamin diphosphatase (No2)
   4.0258e-06 prot_P24031 [cytoplasm] + pmet_r_1032 [extracellular] → H+ [extracellular] + 2 phosphate [extracellular] + thiamine [extracellular]
   Genes: PHO3

21. thiamin diphosphatase (No3)
   4.0258e-06 prot_P00635 [cytoplasm] + pmet_r_1032 [extracellular] → H+ [extracellular] + 2 phosphate [extracellular] + thiamine [extracellular]
   Genes: PHO5

22. thiamin diphosphatase (No4)
   4.0258e-06 prot_P52290 [cytoplasm] + pmet_r_1032 [extracellular] → H+ [extracellular] + 2 phosphate [extracellular] + thiamine [extracellular]
   Genes: DIA3

23. thiamin diphosphatase (No5)
   4.0258e-06 prot_P38693 [cytoplasm] + pmet_r_1032 [extracellular] → H+ [extracellular] + 2 phosphate [extracellular] + thiamine [extracellular]
   Genes: PHO12

24. thiamin phosphatase (arm)
   H2O + TMP → pmet_r_1033  (extracellular)
   Genes: PHO11 or PHO3 or PHO5 or DIA3 or PHO12

25. thiamin phosphatase (No1)
   2.9899e-07 prot_P35842 [cytoplasm] + pmet_r_1033 [extracellular] → phosphate [extracellular] + thiamine [extracellular]
   Genes: PHO11

26. thiamin phosphatase (No2)
   2.9899e-07 prot_P24031 [cytoplasm] + pmet_r_1033 [extracellular] → phosphate [extracellular] + thiamine [extracellular]
   Genes: PHO3

27. thiamin phosphatase (No3)
   2.9899e-07 prot_P00635 [cytoplasm] + pmet_r_1033 [extracellular] → phosphate [extracellular] + thiamine [extracellular]
   Genes: PHO5

28. thiamin phosphatase (No4)
   2.9899e-07 prot_P52290 [cytoplasm] + pmet_r_1033 [extracellular] → phosphate [extracellular] + thiamine [extracellular]
   Genes: DIA3

29. thiamin phosphatase (No5)
   2.9899e-07 prot_P38693 [cytoplasm] + pmet_r_1033 [extracellular] → phosphate [extracellular] + thiamine [extracellular]
   Genes: PHO12

Genes: PUS9, RIB2, RIB7, RIB3, PHO11, PHO3, PHO5, DIA3, PHO12, FAD1, RIB1, FMN1, RIB4, RIB5

Subsystem: Riboflavin metabolism